Clusters of the STRING functional association network
Organism: Vibrio parahaemolyticus

Mixed, incl. N-acetylneuraminate catabolic process, and Amino sugar biosynthetic process: nagB, glmU, nagA, KOH20648.1, glmS, glmM, KOH18513.1
1,6-anhydro-N-acetyl-beta-muramic acid metabolic process, and Phosphotransferase system, EIIB: murP, murQ, KOH25058.1, murQ-2, KOH19676.1
GDP-mannose metabolic process, and Phosphopentomutase activity: manA, KOH22187.1, KOH19430.1, glpX, KOH17466.1
Mixed, incl. Glucan metabolic process, and Maltose transmembrane transporter activity: KOH24634.1, KOH24805.1, KOH24806.1, KOH24807.1, KOH24808.1, KOH24809.1, KOH24810.1, KOH24824.1, KOH24825.1, malQ, KOH25066.1, KOH24828.1, malK, malE, malF, malG, MalS, glgC, glgC-2, KOH17899.1, KOH18444.1, KOH18516.1, KOH17223.1, KOH17256.1, KOH17437.1
Glucan metabolic process, and Maltose transmembrane transporter activity: KOH24805.1, KOH24806.1, KOH24807.1, KOH24810.1, KOH24824.1, KOH24825.1, malQ, KOH25066.1, KOH24828.1, malK, malE, malF, malG, MalS, glgC, glgC-2, KOH18516.1, KOH17223.1, KOH17437.1
Glucan metabolic process: KOH24805.1, KOH24810.1, KOH24825.1, malQ, KOH25066.1, KOH24828.1, MalS, glgC, glgC-2, KOH17437.1
Glycogen metabolic process: KOH24805.1, KOH24825.1, malQ, KOH25066.1, glgC
ATP biosynthetic process: KOH23786.1, KOH23787.1, atpF, atpH, KOH23790.1, KOH23791.1, atpD, atpC
Maltose transmembrane transporter activity, and Maltodextrin transmembrane transport: KOH24806.1, KOH24807.1, malK, malE, malF, malG
Amino acid/polyamine transporter I, and Trehalase activity: KOH24634.1, KOH24808.1, KOH24809.1, KOH17899.1, KOH18444.1, KOH17256.1
Mixed, incl. Galactose metabolism, and Pentose and glucuronate interconversions: KOH24653.1, KOH24654.1, KOH24655.1, KOH24778.1, KOH24779.1, KOH24781.1, KOH24782.1, araD, KOH24784.1, KOH22781.1, KOH22822.1, KOH22957.1, KOH22903.1, galE, KOH21132.1, galU, KOH20656.1, KOH18222.1, KOH18223.1, KOH18435.1, KOH18436.1, galM, KOH18439.1, KOH18440.1, ebgA, ebgC
Galactose metabolism, and Pentose catabolic process: KOH24778.1, KOH24779.1, KOH24781.1, KOH24782.1, araD, KOH24784.1, KOH22781.1, KOH22957.1, galE, KOH21132.1, galU, KOH18435.1, KOH18436.1, galM, KOH18439.1, KOH18440.1, ebgA, ebgC
Galactose metabolism: KOH22781.1, KOH22957.1, galE, KOH21132.1, galU, galM, KOH18439.1, KOH18440.1, ebgA, ebgC
Other glycan degradation, and Homoserine kinase activity: KOH22781.1, KOH22957.1, KOH21132.1, ebgA, ebgC
Galactose metabolic process: galE, galU, galM, KOH18439.1, KOH18440.1
Pentose catabolic process, and Gram-negative-bacterium-type cell wall biogenesis: KOH24778.1, KOH24779.1, KOH24781.1, KOH24782.1, araD, KOH24784.1
Mixed, incl. DeoR C terminal sensor domain, and Bacterial inner membrane protein: KOH24653.1, KOH24654.1, KOH24655.1, KOH22822.1, KOH22903.1, KOH20656.1
Helix_turn _helix lactose operon repressor, and ABC-type carbohydrate transporter activity: KOH25061.1, araG, araH, KOH22413.1, purR, KOH19442.1, KOH18434.1, KOH18437.1, KOH18441.1, rbsD, rbsA, rbsC, rbsB, KOH17374.1
ABC-type carbohydrate transporter activity, and ABC transporter, permease: KOH25061.1, araG, araH, rbsD, rbsA, rbsC, rbsB
Helix_turn _helix lactose operon repressor: KOH22413.1, KOH19442.1, KOH18434.1, KOH18437.1, KOH18441.1
Mixed, incl. Chitin binding, and Aminoglycan catabolic process: KOH24642.1, KOH24675.1, KOH24725.1, KOH24843.1, KOH25069.1, KOH22770.1, KOH22543.1, KOH22570.1, KOH22576.1, KOH22141.1, KOH22152.1, KOH22328.1, KOH22429.1, KOH20893.1, KOH20905.1, KOH20983.1, KOH21252.1, KOH21322.1, KOH21367.1, KOH21368.1, KOH21420.1, KOH21456.1, KOH19677.1, KOH17809.1, KOH18218.1, KOH18385.1, KOH18512.1, KOH18514.1, KOH18515.1, KOH18544.1, KOH17302.1
Mixed, incl. Chitin binding, and Hexosaminidase activity: KOH24642.1, KOH24675.1, KOH24843.1, KOH22770.1, KOH22543.1, KOH22141.1, KOH22429.1, KOH20983.1, KOH21252.1, KOH21456.1, KOH19677.1, KOH18218.1, KOH18385.1, KOH18512.1, KOH18514.1, KOH18515.1, KOH18544.1, KOH17302.1
Chitin binding, and Hexosaminidase activity: KOH24642.1, KOH24675.1, KOH24843.1, KOH22429.1, KOH20983.1, KOH21456.1, KOH19677.1, KOH18218.1, KOH18385.1, KOH18514.1, KOH18515.1, KOH17302.1
Chitin binding: KOH24642.1, KOH24843.1, KOH20983.1, KOH18385.1, KOH17302.1
Hexosaminidase activity, and Glyco_18: KOH24675.1, KOH21456.1, KOH19677.1, KOH18514.1, KOH18515.1
Trypsin-like serine protease, and AAA domain: KOH24725.1, KOH25069.1, KOH22570.1, KOH20893.1, KOH17809.1
Mixed, incl. Glycerophospholipid metabolism, and Inorganic anion transmembrane transport: KOH24611.1, pssA, KOH22794.1, KOH22944.1, mgsA, KOH22389.1, KOH22422.1, KOH22426.1, KOH22427.1, psd, KOH21985.1, KOH21053.1, KOH21575.1, cls, KOH21116.1, KOH21117.1, KOH21519.1, KOH20649.1, KOH19398.1, gldA, KOH19536.1, dhaL, KOH19539.1, KOH19563.1, KOH19571.1, KOH19705.1, KOH19572.1, KOH19707.1, KOH19655.1, KOH18735.1, KOH18758.1, KOH17862.1, KOH17896.1, pgsA, aqpZ, GlpQ, glpT, KOH18425.1, KOH18426.1, glpK, KOH18428.1, glpD, KOH18430.1, KOH17217.1, KOH17218.1, KOH17246.1, KOH17300.1, KOH17301.1, KOH17309.1, KOH17467.1, uhpT
Mixed, incl. Phosphate ion transmembrane transport, and Glycerol metabolic process: KOH22944.1, mgsA, KOH22422.1, KOH22426.1, KOH22427.1, KOH21575.1, gldA, KOH19536.1, dhaL, KOH19539.1, KOH19571.1, KOH19705.1, KOH19572.1, KOH19655.1, KOH18735.1, KOH17862.1, aqpZ, GlpQ, glpT, KOH18425.1, KOH18426.1, glpK, KOH18428.1, glpD, KOH18430.1, KOH17300.1, KOH17301.1, KOH17467.1, uhpT
Mixed, incl. Hexose phosphate transport, and Water transport: KOH22944.1, KOH22422.1, KOH21575.1, KOH19571.1, KOH19705.1, KOH19572.1, KOH19655.1, KOH18735.1, aqpZ, GlpQ, glpT, KOH18425.1, KOH18426.1, glpK, KOH18428.1, glpD, KOH18430.1, KOH17467.1, uhpT
Mixed, incl. Hexose phosphate transport, and Water transport: KOH22944.1, KOH22422.1, KOH19655.1, KOH18735.1, aqpZ, GlpQ, glpT, KOH18426.1, glpK, KOH18428.1, glpD, KOH17467.1, uhpT
Mixed, incl. Glycerophosphodiester phosphodiesterase domain, and Alditol phosphate metabolic process: KOH22944.1, KOH18735.1, GlpQ, KOH18426.1, glpK, KOH18428.1, glpD
Mixed, incl. CHAD domain, and Cobalt ion binding: KOH21575.1, KOH19571.1, KOH19705.1, KOH19572.1, KOH18430.1
Mixed, incl. Glycerol metabolic process, and Sigma-54 interaction domain, ATP-binding site 1: mgsA, KOH22426.1, KOH22427.1, gldA, KOH19536.1, dhaL, KOH19539.1, KOH17862.1, KOH17300.1, KOH17301.1
Glycerone kinase activity, and Sigma-54 interaction domain, ATP-binding site 1: gldA, KOH19536.1, dhaL, KOH19539.1, KOH17862.1
Mixed, incl. RNA polymerase complex, and Sigma-70 factor, region 1.2: rho, rpoB, rpoC, rpoZ, KOH19558.1, dnaG, KOH18752.1, pnp, nusA, greA, pyrG
Glycerophospholipid metabolism, and Alanine transport: KOH24611.1, pssA, KOH22794.1, KOH22389.1, psd, KOH21985.1, KOH21053.1, cls, KOH21116.1, KOH21117.1, KOH21519.1, KOH20649.1, KOH19398.1, KOH19563.1, KOH19707.1, KOH18758.1, KOH17896.1, pgsA, KOH17217.1, KOH17218.1, KOH17246.1, KOH17309.1
Glycerophospholipid metabolism, and Lipase activity: KOH24611.1, KOH22794.1, KOH21985.1, cls, KOH21116.1, KOH21117.1, KOH21519.1, KOH20649.1, KOH19398.1, KOH19563.1, KOH18758.1, pgsA, KOH17217.1, KOH17218.1, KOH17246.1
Mixed, incl. Phosphatidic acid metabolic process, and Ketopantoate reductase PanE/ApbA: KOH21985.1, KOH20649.1, KOH19398.1, KOH19563.1, KOH18758.1, KOH17217.1, KOH17218.1
RNA polymerase, and Sigma-70 factor, region 1.2: rpoB, rpoC, rpoZ, KOH18752.1, nusA
Phosphatidylglycerol metabolic process: KOH24611.1, KOH22794.1, cls, KOH21519.1, pgsA
